Nitrogen metabolism - Variibacter gotjawalensis
KEGG pathway vgo00910
Organism: Variibacter gotjawalensis (Prokaryotes > Bacteria > Alphaproteobacteria > Variibacter)
The steps and any description are KEGG's general ones. This genome's genes are matched to them by orthology.
Class: Metabolism > Energy metabolism

The biological process of the nitrogen cycle is a complex interplay among different microorganisms catalyzing different reactions, where nitrogen is found in various oxidation states ranging from +5 in nitrate to -3 in ammonia. The core nitrogen cycle involves four reduction pathways and two oxidation pathways. Nitrogen fixation is the process of reducing atmospheric molecular nitrogen to ammonia, a biologically useful reduced form incorporated into amino acids and other vital compounds. The ability of fixing atmospheric nitrogen by the nitrogenase enzyme complex is present in restricted prokaryotes (diazotrophs). The other reduction pathways are assimilatory nitrate reduction and dissimilatory nitrate reduction both for conversion to ammonia, and denitrification. Denitrification is a respiration in which nitrate or nitrite is reduced as a terminal electron acceptor under low oxygen or anoxic conditions, producing gaseous nitrogen compounds (N2, NO and N2O) to the atmosphere. The two oxidation pathways are nitrification and anaerobic ammonium oxidation (anammox). Nitrification is the oxidation of ammonia (NH3) with oxygen into nitrite followed by the oxidation of nitrite into nitrate. The first step is performed by ammonia-oxidizing microorganisms (e.g., Nitrosomonas and Nitrosococcus) and the second step by nitrite-oxidizing microorganisms (e.g., Nitrobacter). Anammox is a biochemical process of oxidizing ammonium (NH4+) into dinitrogen gas (N2) using nitrite as an electron acceptor. It occurs in the anammoxosome, a membrane bound compartment inside the cytoplasm, of anammox bacteria (e.g., Planctomycetes).

Assimilatory nitrate reduction, nitrate => ammonia (module M00531, complete in this genome):
1) Nitrate <=> Nitrite. Nitrite + Acceptor + H2O <=> Nitrate + Reduced acceptor (R00798, EC 1.7.99.-). Catalysed by assimilatory nitrate reductase catalytic subunit: nasA (GJW-30_1_00018).
2) Nitrite => Ammonia. Ammonia + 2 H2O + 6 Oxidized ferredoxin <=> Nitrite + 6 Reduced ferredoxin + 6 H+ (R00790, EC 1.7.7.1). Catalysed by ferredoxin-nitrite reductase: sir (GJW-30_1_00020). Alternatively: Ammonia + 3 NAD+ + 2 H2O <=> Nitrite + 3 NADH + 3 H+ (R00787, EC 1.7.1.4). Catalysed by nitrite reductase [NAD(P)H] large subunit: nasD (GJW-30_1_00021). Alternatively: Ammonia + 3 NADP+ + 2 H2O <=> Nitrite + 3 NADPH + 3 H+ (R00789, EC 1.7.1.4). Catalysed by nitrite reductase [NAD(P)H] large subunit: nasD.

Further reactions:
  Carbamoyl phosphate => Carbamate. ATP + Carbamate <=> ADP + Carbamoyl phosphate (R01395, EC 2.7.2.2). Catalysed by carbamate kinase: arcC2 (GJW-30_1_01532).
  Ammonia => L-Glutamine. ATP + L-Glutamate + Ammonia <=> ADP + Orthophosphate + L-Glutamine (R00253, EC 6.3.1.2). Catalysed by glutamine synthetase: glnA (GJW-30_1_03057), puuA (GJW-30_1_03850).
  L-Glutamate <=> Ammonia. L-Glutamate + NAD+ + H2O <=> 2-Oxoglutarate + Ammonia + NADH + H+ (R00243, EC 1.4.1.2). Catalysed by glutamate dehydrogenase: gdhB (GJW-30_1_00652).
  L-Glutamate <=> Ammonia. L-Glutamate + NADP+ + H2O <=> 2-Oxoglutarate + Ammonia + NADPH + H+ (R00248, EC 1.4.1.13). Catalysed by glutamate synthase (NADPH) large chain: gltB_2 (GJW-30_1_00245); glutamate synthase (NADPH) small chain: gltB_1 (GJW-30_1_00243).
  L-Glutamine => L-Glutamate. 2 L-Glutamate + NADP+ <=> L-Glutamine + 2-Oxoglutarate + NADPH + H+ (R00114, EC 1.4.1.13). Catalysed by glutamate synthase (NADPH) large chain: gltB_2; glutamate synthase (NADPH) small chain: gltB_1.
  CO2 => HCO3-. HCO3- + H+ <=> CO2 + H2O (R10092, EC 4.2.1.1). Catalysed by carbonic anhydrase: cynT (GJW-30_1_01025); carbonic anhydrase: dapH (GJW-30_1_02690).
  HCO3- + Cyanate => Carbamate. Cyanate + H+ + HCO3- <=> CO2 + Carbamate (R03546, EC 4.2.1.104). Catalysed by cyanate lyase: cynS (GJW-30_1_01528).
  2-Nitropropane => Nitrite. Ethylnitronate + Oxygen + Reduced FMN <=> Acetaldehyde + Nitrite + FMN + H2O (R00025, EC 1.13.12.16). Catalysed by nitronate monooxygenase: GJW-30_1_00189, GJW-30_1_00191, GJW-30_1_03328.
  Formamide => Ammonia + Formate. Formamide + H2O <=> Formate + Ammonia (R00524, EC 3.5.1.49). Catalysed by formamidase: fmdA_2 (GJW-30_1_02115).
  Nitrile => Ammonia. Nitrile + 2 H2O <=> Carboxylate + Ammonia (R00540, EC 3.5.5.1). Catalysed by nitrilase: nitA (GJW-30_1_02102), GJW-30_1_04098.

Other genes on the map:
  nrtA_1 (GJW-30_1_00024): nitrate transport protein NrtA precursor [K15576]
  cmpC (GJW-30_1_01524): bicarbonate transport ATP-binding protein CmpC [K15576]
  cmpA (GJW-30_1_04091): bicarbonate-binding protein CmpA precursor [K15576]
  cmpB_1 (GJW-30_1_00023): bicarbonate transport system permease protein CmpB [K15577]
  cmpB_3 (GJW-30_1_01525): bicarbonate transport system permease protein CmpB [K15577]
  cmpB_4 (GJW-30_1_04090): bicarbonate transport system permease protein CmpB [K15577]
  cmpD_1 (GJW-30_1_00022): bicarbonate transport ATP-binding protein CmpD [K15578; EC 7.3.2.4]
  cmpD_5 (GJW-30_1_01526): bicarbonate transport ATP-binding protein CmpD [K15578; EC 7.3.2.4]
  cmpD_6 (GJW-30_1_04089): bicarbonate transport ATP-binding protein CmpD [K15578; EC 7.3.2.4]

Modules complete in this genome:
  Assimilatory nitrate reduction, nitrate => ammonia (M00531)
